Pathway: beta-Lactam resistance - Limnospira fusiformis
KEGG pathway lfs01501
Organism: Limnospira fusiformis (Prokaryotes > Bacteria > Cyanobacteriota > Limnospira)
Derived from the reference map by orthology, which does not show that the pathway is active here.
Class: Human Diseases > Drug resistance: antimicrobial

The beta-lactam antibiotics are the most widely used group of antibiotics, which exert their effect by interfering with the structural crosslinking of peptidoglycans in bacterial cell walls. Over the past decades, a rapid increase in the number of beta-lactam-resistant clinical isolates is observed. Bacterial resistance to beta-lactam antibiotics can be achieved by any of the following strategies: producing inactivating enzymes called beta-lactamases, altering the beta-lactam targets of penicillin-binding proteins (PBPs), reducing transport of beta-lactams into the periplasmic space via changes in porins, and using the mechanisms for exclusion of beta-lactams by way of efflux pumps. Resistance may result from intrinsic properties of organisms, through gene mutations, and through plasmid- and transposon-specified genes.

Interactions and regulation (reference wiring, genes placed by orthology):
* HFV01_00445 [penP] inhibits beta-Lactam antibiotics.
* beta-Lactam antibiotics inhibits HFV01_04360 [mrcA]/HFV01_12060 [mrcA], mrdA, HFV01_29895 [ftsI] and the complex of HFV01_29505 [acrB] + HFV01_16480 [tolC].

Genes:
* HFV01_00445: serine hydrolase [K17836; EC 3.5.2.6]
* HFV01_29505: efflux RND transporter permease subunit [K18138]
* HFV01_16480: TolC family protein [K12340]
* HFV01_04360: penicillin-binding protein 1A [K05366; EC 2.4.99.28, 3.4.16.4]
* HFV01_12060: penicillin-binding protein 1A [K05366; EC 2.4.99.28, 3.4.16.4]
* mrdA (HFV01_00550): penicillin-binding protein 2 [K05515; EC 3.4.16.4]
* mrdA (HFV01_12295): penicillin-binding protein 2 [K05515; EC 3.4.16.4]
* HFV01_29895: penicillin-binding protein 2 [K03587; EC 3.4.16.4]
